EMBL GEMs Rhodomicrobium vannielii ATCC 17100: Oxidative Phosphorylation
Organism: Rhodomicrobium vannielii ATCC 17100
16 reactions and 17 genes.
The model file names no subsystems; reactions are grouped by the subsystem or pathway that their identifiers have in BiGG, VMH, KEGG or MetaCyc, so a group may be only a fragment of its pathway.

reaction | equation | compartment | EC | gene rule | PMID
CYTBDpp: Cytochrome oxidase bd (ubiquinol-8: 2 protons) (periplasm) | 2 H+ [cytosol] + 0.5 O2 [cytosol] + Ubiquinol-8 [cytosol] -> H2O [cytosol] + Ubiquinone-8 [cytosol] + 2 H+ [periplasm] | several | - | WP_013417877.1 and WP_013417878.1 | -
HYD1: Hydrogenase (ubiquinone-8: 2 protons) | 2 H+ [cytosol] + H2 [cytosol] + Ubiquinone-8 [cytosol] -> Ubiquinol-8 [cytosol] + 2 H+ [extracellular space] | several | - | WP_013418644.1 and WP_013418645.1 and WP_013418647.1 | -
HYD1pp: Hydrogenase (ubiquinone-8: 2 protons) (periplasm) | 2 H+ [cytosol] + H2 [cytosol] + Ubiquinone-8 [cytosol] -> Ubiquinol-8 [cytosol] + 2 H+ [periplasm] | several | - | WP_013418644.1 and WP_013418645.1 and WP_013418647.1 | -
HYD2pp: Hydrogenase (menaquinone8: 2 protons) (periplasm) | 2 H+ [cytosol] + H2 [cytosol] + Menaquinone 8 [cytosol] -> Menaquinol 8 [cytosol] + 2 H+ [periplasm] | several | - | WP_013418644.1 and WP_013418645.1 and WP_013418647.1 | -
L_LACD2: L-Lactate dehydrogenase (ubiquinone) | L-Lactate + Ubiquinone-8 -> Pyruvate + Ubiquinol-8 | cytosol | 1.1.2.3 | WP_013418570.1 | -
L_LACD3: L-Lactate dehydrogenase (menaquinone) | L-Lactate + Menaquinone 8 -> Menaquinol 8 + Pyruvate | cytosol | 1.1.2.3 | WP_013418570.1 | -
NADH5: NADH dehydrogenase (ubiquinone-8 ) | H+ + NADH + Ubiquinone-8 -> NAD+ + Ubiquinol-8 | cytosol | - | WP_013421167.1 | -
NADPHQR2: NADPH Quinone Reductase (Ubiquinone-8) | H+ + NADPH + Ubiquinone-8 -> NADP+ + Ubiquinol-8 | cytosol | - | WP_013419228.1 or WP_013419302.1 | -
NADTRHD: NAD transhydrogenase | NAD+ + NADPH -> NADH + NADP+ | cytosol | 1.6.1.3 | WP_013420506.1 and WP_041789330.1 | -
QRr | H+ + NADPH + Ubiquinone -> NADP+ + Ubiquinol | cytosol | - | WP_013420751.1 | -
THD2: NAD(P) transhydrogenase | NADH [cytosol] + NADP+ [cytosol] + 2 H+ [extracellular space] -> 2 H+ [cytosol] + NAD+ [cytosol] + NADPH [cytosol] | several | 1.6.1.1 | WP_013420506.1 and WP_041789330.1 | -
THD2pp: NAD(P) transhydrogenase (periplasm) | NADH [cytosol] + NADP+ [cytosol] + 2 H+ [periplasm] -> 2 H+ [cytosol] + NAD+ [cytosol] + NADPH [cytosol] | several | 1.6.1.1 | WP_013420506.1 and WP_041789330.1 | -
TRDR: Thioredoxin reductase (NADPH) | H+ + NADPH + Oxidized thioredoxin -> NADP+ + Reduced thioredoxin | cytosol | 1.8.1.9 | WP_013418131.1 or WP_013418325.1 or WP_013418374.1 or WP_013419763.1 or (WP_013418049.1 and WP_013419763.1) or (WP_013418325.1 and WP_013419763.1) | -
HYD3: Hydrogenase (Demethylmenaquinone-8: 2 protons) | 2-Demethylmenaquinone 8 [cytosol] + 2 H+ [cytosol] + H2 [cytosol] -> 2-Demethylmenaquinol 8 [cytosol] + 2 H+ [extracellular space] | several | 1.18.99.1 | WP_013418644.1 and WP_013418645.1 and WP_013418647.1 | -
TETDHpp2: Tetrathionate Dehydrogenase Demethylmenaquinol 8 periplasm | 2-Demethylmenaquinol 8 [cytosol] + Tetrathionate [periplasm] -> 2-Demethylmenaquinone 8 [cytosol] + 2 H+ [periplasm] + 2 Thiosulfate [periplasm] | several | - | - | -
HYD3pp: Hydrogenase (Demethylmenaquinone-8: 2 protons) (periplasm) | 2-Demethylmenaquinone 8 [cytosol] + 2 H+ [cytosol] + H2 [cytosol] -> 2-Demethylmenaquinol 8 [cytosol] + 2 H+ [periplasm] | several | 1.18.99.1 | WP_013418644.1 and WP_013418645.1 and WP_013418647.1 | -

Genes: WP_013417877.1, WP_013417878.1, WP_013418644.1, WP_013418645.1, WP_013418647.1, WP_013418570.1, WP_013421167.1, WP_013419228.1, WP_013419302.1, WP_013420506.1, WP_041789330.1, WP_013420751.1, WP_013418131.1, WP_013418325.1, WP_013418374.1, WP_013419763.1, WP_013418049.1